Base excision repair - Desulfomicrobium baculatum
KEGG pathway dba03410
Organism: Desulfomicrobium baculatum (Prokaryotes > Bacteria > Thermodesulfobacteriota > Desulfomicrobium)
The steps and any description are KEGG's general ones. This genome's genes are matched to them by orthology.
Class: Genetic Information Processing > Replication and repair

Base excision repair (BER) is the predominant DNA damage repair pathway for the processing of small base lesions, derived from oxidation and alkylation damages. BER is normally defined as DNA repair initiated by lesion-specific DNA glycosylases and completed by either of the two sub-pathways: short-patch BER where only one nucleotide is replaced and long-patch BER where 2-13 nucleotides are replaced. Each sub-pathway of BER relies on the formation of protein complexes that assemble at the site of the DNA lesion and facilitate repair in a coordinated fashion. This process of complex formation appears to provide an increase in specificity and efficiency to the BER pathway, thereby facilitating the maintenance of genome integrity by preventing the accumulation of highly toxic repair intermediates.

Genes:
- Dbac_0580: endonuclease III [K10773; EC 3.2.2.-, 4.2.99.18]
- Dbac_0696: exodeoxyribonuclease III Xth [K01142; EC 3.1.11.2]
- Dbac_1764: A/G-specific adenine glycosylase [K03575; EC 3.2.2.31]
- Dbac_2078: DNA ligase (NAD(+)) [K01972; EC 6.5.1.2]
- Dbac_2725: DNA-3-methyladenine glycosylase I [K01246; EC 3.2.2.20]
- Dbac_2743: single-stranded-DNA-specific exonuclease RecJ [K07462; EC 3.1.-.-]
- Dbac_2857: apurinic endonuclease Apn1 [K01151; EC 3.1.21.2]
- Dbac_3345: formamidopyrimidine-DNA glycosylase [K10563; EC 3.2.2.23, 4.2.99.18]
